Glycolysis/gluconeogenesis in Bacteroides acidifaciens ERR2221208
Subsystem of AGORA2 Bacteroides acidifaciens ERR2221208, a genome-scale metabolic model of Bacteroides acidifaciens ERR2221208, version 2.01. It holds 22 reactions and 24 genes.

1. Acetyl Coenzyme A Synthetase (ACS), EC 6.2.1.1
   Acetate + ATP + CoA => Acetyl-CoA + AMP + Diphosphate  (cytosol)

2. Enolase (ENO), EC 4.2.1.11
   D-Glycerate 2-phosphate <=> H2O + Phosphoenolpyruvate  (cytosol)
   Genes: ERR2221208.contigs.RAST.CDS.2181

3. Pyruvate Kinase (PYK), EC 2.7.1.40
   ADP + H+ + Phosphoenolpyruvate => ATP + Pyruvate  (cytosol)
   Genes: ERR2221208.contigs.RAST.CDS.2456

4. Pyruvate,phosphate dikinase. (PPDK), EC 2.7.9.1
   ATP + phosphate + Pyruvate => AMP + H+ + Phosphoenolpyruvate + Diphosphate  (cytosol)
   Genes: ERR2221208.contigs.RAST.CDS.305

5. phosphoenolpyruvate synthase (PPS), EC 2.7.9.2
   ATP + H2O + Pyruvate => AMP + 2 H+ + Phosphoenolpyruvate + phosphate  (cytosol)
   Genes: ERR2221208.contigs.RAST.CDS.607

6. aldose 1-epimerase (glucose), reversible (GALM1r), EC 5.1.3.3
   beta D-glucose <=> D-glucose  (cytosol)
   Genes: ERR2221208.contigs.RAST.CDS.2803 or ERR2221208.contigs.RAST.CDS.955 or ERR2221208.contigs.RAST.CDS.2791

7. Hexokinase (D-Glucose:ATP) (HEX1), EC 2.7.1.1, 2.7.1.2
   ATP + D-glucose => ADP + D-Glucose 6-phosphate + H+  (cytosol)
   Genes: ERR2221208.contigs.RAST.CDS.662 or ERR2221208.contigs.RAST.CDS.4015

8. alpha-D-Glucose 6-phosphate ketol-isomerase (G6PI), EC 5.3.1.9
   D-Glucose 6-phosphate <=> beta-D-glucose 6-phosphate  (cytosol)
   Genes: ERR2221208.contigs.RAST.CDS.253

9. beta-D-Glucose 6-phosphate ketol-isomerase (G6PI3), EC 5.3.1.9
   beta-D-glucose 6-phosphate <=> D-Fructose 6-phosphate  (cytosol)
   Genes: ERR2221208.contigs.RAST.CDS.253

10. Phosphofructokinase (PFK), EC 2.7.1.11
   ATP + D-Fructose 6-phosphate => ADP + D-Fructose 1,6-bisphosphate + H+  (cytosol)
   Genes: ERR2221208.contigs.RAST.CDS.4224 or ERR2221208.contigs.RAST.CDS.2327

11. Fructose-Bisphosphate Aldolase (FBA), EC 4.1.2.13
   D-Fructose 1,6-bisphosphate <=> Dihydroxyacetone phosphate + Glyceraldehyde 3-phosphate  (cytosol)
   Genes: ERR2221208.contigs.RAST.CDS.781

12. Triose-Phosphate Isomerase (TPI), EC 5.3.1.1
   Dihydroxyacetone phosphate <=> Glyceraldehyde 3-phosphate  (cytosol)
   Genes: ERR2221208.contigs.RAST.CDS.3852 or ERR2221208.contigs.RAST.CDS.3851

13. Glyceraldehyde-3-Phosphate Dehydrogenase (GAPD), EC 1.2.1.12, 1.2.1.59
   Glyceraldehyde 3-phosphate + NAD+ + phosphate <=> 3-Phospho-D-glyceroyl phosphate + H+ + NADH  (cytosol)
   Genes: ERR2221208.contigs.RAST.CDS.1423

14. Phosphoglycerate Kinase (PGK), EC 2.7.2.3
   3-Phospho-D-glycerate + ATP <=> 3-Phospho-D-glyceroyl phosphate + ADP  (cytosol)
   Genes: ERR2221208.contigs.RAST.CDS.763

15. Fructose-Bisphosphatase (FBP), EC 3.1.3.11
   D-Fructose 1,6-bisphosphate + H2O => D-Fructose 6-phosphate + phosphate  (cytosol)
   Genes: ERR2221208.contigs.RAST.CDS.1513

16. Glucose-6-Phosphate Isomerase (PGI), EC 5.3.1.9
   D-Glucose 6-phosphate <=> D-Fructose 6-phosphate  (cytosol)
   Genes: ERR2221208.contigs.RAST.CDS.253

17. phosphoglucomutase (PGMT2), EC 5.4.2.2
   beta D-Glucose 1-phosphate <=> beta-D-glucose 6-phosphate  (cytosol)
   Genes: ERR2221208.contigs.RAST.CDS.250

18. Phosphoglucomutase (PGMT), EC 5.4.2.2, 5.4.2.5, 5.4.2.8
   D-Glucose 1-phosphate <=> D-Glucose 6-phosphate  (cytosol)
   Genes: ERR2221208.contigs.RAST.CDS.1918

19. ATPD-glucose 6-phosphotransferase (HEXb), EC 2.7.1.1
   ATP + beta D-glucose => ADP + beta-D-glucose 6-phosphate + H+  (cytosol)
   Genes: ERR2221208.contigs.RAST.CDS.662 or ERR2221208.contigs.RAST.CDS.4015

20. pyruvate dehydrogenase (dihydrolipoamide dehydrogenase) (PDHc), EC 1.8.1.4
   dihydrolipoamide + NAD+ => H+ + lipoamide + NADH  (cytosol)
   Genes: ERR2221208.contigs.RAST.CDS.3725 or ERR2221208.contigs.RAST.CDS.1921

21. Phosphofructokinase (PFK_2), EC 2.7.1.11
   ATP + D-Tagatose 6-phosphate => ADP + H+ + D-Tagatose 1,6-biphosphate  (cytosol)
   Genes: ERR2221208.contigs.RAST.CDS.4224 or ERR2221208.contigs.RAST.CDS.2327

22. Phosphoglycerate Mutase (PGM), EC 5.4.2.1, 5.4.2.11, 5.4.2.12
   D-Glycerate 2-phosphate <=> 3-Phospho-D-glycerate  (cytosol)
   Genes: ERR2221208.contigs.RAST.CDS.1788 or ERR2221208.contigs.RAST.CDS.1875

Genes: ERR2221208.contigs.RAST.CDS.2181, ERR2221208.contigs.RAST.CDS.781, ERR2221208.contigs.RAST.CDS.1513, ERR2221208.contigs.RAST.CDS.253, ERR2221208.contigs.RAST.CDS.2803, ERR2221208.contigs.RAST.CDS.955, ERR2221208.contigs.RAST.CDS.2791, ERR2221208.contigs.RAST.CDS.1423, ERR2221208.contigs.RAST.CDS.662, ERR2221208.contigs.RAST.CDS.4015, ERR2221208.contigs.RAST.CDS.3725, ERR2221208.contigs.RAST.CDS.1921, ERR2221208.contigs.RAST.CDS.4224, ERR2221208.contigs.RAST.CDS.2327, ERR2221208.contigs.RAST.CDS.763, ERR2221208.contigs.RAST.CDS.1788, ERR2221208.contigs.RAST.CDS.1875, ERR2221208.contigs.RAST.CDS.1918, ERR2221208.contigs.RAST.CDS.250, ERR2221208.contigs.RAST.CDS.305, ERR2221208.contigs.RAST.CDS.607, ERR2221208.contigs.RAST.CDS.2456, ERR2221208.contigs.RAST.CDS.3852, ERR2221208.contigs.RAST.CDS.3851